Organism: Halobacillus alkaliphilus. Proteins placed by automatic annotation (unreviewed entries).

Sub-pathway: UMP from uracil
Step 1 of 1: uracil phosphoribosyltransferase (EC 2.4.2.9). Genes: upp (SAMN05216353_10869, A0A1I2LCH9)
  UMP + diphosphate = 5-phospho-alpha-D-ribose 1-diphosphate + uracil [RHEA:13017]

Sub-pathway: UMP from uridine
Step 1 of 1: uridine/cytidine kinase (EC 2.7.1.48). Genes: udk (SAMN05216353_10168, A0A1I2JIL2)
  cytidine + ATP = CMP + ADP + H(+) [RHEA:24674]
  uridine + ATP = UMP + ADP + H(+) [RHEA:16825]

Pathway: UMP biosynthesis via salvage pathway (pyrimidine metabolism) in Halobacillus alkaliphilus.
